# Protein translocation > peroxisome > importomer translocation system > receptor monoubiquitination system > ubiquitin conjugating component Pex4

Organism: Trochodendron aralioides
Source: MapMan bin assignment (PLAZA 5.0)

Genes assigned to this bin (1):
- TAR636G1716

Identifier: 23.4.1.3.1
Parent bin: Protein translocation > peroxisome > importomer translocation system > receptor monoubiquitination system
